Organism: Zea mays CML52
Source: MaizeGDB_E2P2_CML52 E2P2 pathway table (computationally predicted pathway/genome database)

Reactions in order:
1. UDP-α-D-glucose + H2O + 2 NAD+ => UDP-α-D-glucuronate + 2 NADH + 3 H+ (EC 1.1.1.22)
   enzyme: UDP-glucose 6-dehydrogenase, encoded by Zm00019ab049020, Zm00019ab056390, Zm00019ab204710, Zm00019ab440950
2. UDP-α-D-glucuronate + H+ => UDP-α-D-xylose + CO2 (EC 4.1.1.35)
   enzyme: UDP-glucuronate decarboxylase, encoded by Zm00019ab002650, Zm00019ab012970, Zm00019ab037690, Zm00019ab125660, Zm00019ab131090, Zm00019ab140330, Zm00019ab266390, Zm00019ab273870, Zm00019ab333800, Zm00019ab349770, Zm00019ab355570, Zm00019ab383650, Zm00019ab383940

Genes (17): Zm00019ab049020, Zm00019ab056390, Zm00019ab204710, Zm00019ab440950, Zm00019ab002650, Zm00019ab012970, Zm00019ab037690, Zm00019ab125660, Zm00019ab131090, Zm00019ab140330, Zm00019ab266390, Zm00019ab273870, Zm00019ab333800, Zm00019ab349770, Zm00019ab355570, Zm00019ab383650, Zm00019ab383940

This is the pathway UDP-α-D-xylose biosynthesis

Identifier: PWY-4821
Synonyms: UDP-xylose biosynthesis; UDP-D-xylose biosynthesis
Pathway class: UDP-sugar Biosynthesis
Sub-pathways: UDP-α-D-glucuronate biosynthesis (from UDP-glucose)
Linked pathways: UDP-α-D-glucose -> UDP-α-D-glucose biosynthesis I
Evidence in the reference record: computational

Summary (from the reference record of this pathway):
General Information: UDP-xylose (UDP-Xyl) is a nucleotide sugar involved in the synthesis of diverse plant cell wall hemicellulose (xyloglucan, xylan) and minor plant metabolites. Moreover, UDP-Xyl is required for the synthesis of glycoproteins, animal proteoglycans and fungal polysaccharides (for review see [PMID 12481102]). This Pathway in Plants: In plants, the biosynthesis of UDP-Xyl occurs both in the cytosol and in membrane-bound compartments. The major biosynthesis route occurs through the conversion of UDP-glucose (UDP-Glc). This conversion involves two enzymatic steps: the oxidation of UDP-Glc to UDP-glucuronate (UDP-GlcA) by a UDP-Glc dehydrogenase and the subsequent decarboxylation to UDP-Xyl by a UDP-GlcA decarboxylase. Regulation of these enzymes is important in understanding the partitioning of carbon into hemicellulose away from starch, sucrose and cellulose, which are irreversible processes. Biochemical evidence suggests that the timing of expression of UDP-Glc dehydrogenase and to some extent that of UDP-GlcA decarboxylase may control the flux of carbon into hemicellulose in vascular differentiating tissues. Key Notes on the Enzymes: In plants, two different types of UDP-Glc dehydrogenases have been identified so far: the first type, exemplified by the UDP-Glc dehydrogenase isolated from soybean nodules [PMID 8938413], has a unique catalytic activity towards UDP-Glc (EC 1.1.1.22); the second type exemplified by the mammalian-like tobacco dehydrogenase [PMID 15821883] has dual dehydrogenase activities towards UDP-Glc (EC 1.1.1.22) and ethanol (EC 1.1.1.1). Similarly, biochemical analysis of UDP-glucuronate decarboxylases suggests that this enzyme may come in different forms [PMID 15821883].
